Gluconeogenesis in Companilactobacillus alimentarius DSM 20249

Genome GCF_002849895.1 (Bacilli); 3 of 6 orthologous groups present.

- PpsA, Phosphoenolpyruvate synthase/pyruvate phosphate dikinase (COG0574; EC 2.7.9.1;EC 2.7.9.2): LA20249_RS02815 (WP_057739597.1, 800 aa)
- FbpC, Fructose-1,6-bisphosphatase (COG3855; EC 3.1.3.11): LA20249_RS07315 (WP_057737138.1, 629 aa)
- SuhB, Archaeal fructose-1,6-bisphosphatase (COG0483; EC 3.1.3.11): LA20249_RS01805 (WP_057739322.1, 259 aa)
Not found in this genome: PckA (COG1866), PckG (COG1274), Fbp (COG0158)
